Dimethylallyl diphosphate biosynthesis in Oryza punctata

Class: Isoprenoid biosynthesis. Proteins placed by automatic annotation (unreviewed entries).

Other members. Genes: OPUNC05G14520 (A0A0E0L2J0), OPUNC07G16590 (A0A0E0LLW3)
